pyridoxal 5'-phosphate salvage I

Organism: Arabidopsis thaliana Ler
Source: LerCyc enzyme list, placed on PMN pathways by enzyme name (computationally predicted pathway/genome database)

Reactions in order:
1. H+ + NADPH + pyridoxal <=> NADP+ + pyridoxine (EC 1.1.1.65; PYRIDOXINE-4-DEHYDROGENASE-RXN)
   enzyme: pyridoxine 4-dehydrogenase, encoded by GENE-AXX17_AT2G23660, GENE-AXX17_AT1G06330, GENE-AXX17_AT5G52540
2. ATP + pyridoxine => H+ + ADP + pyridoxine 5'-phosphate (EC 2.7.1.35; PNKIN-RXN)
   no enzyme is linked to this step in the database
3. dioxygen + pyridoxine 5'-phosphate => hydrogen peroxide + pyridoxal 5'-phosphate (EC 1.4.3.5; PNPOXI-RXN)
   enzyme: pyridoxine 5'-phosphate oxidase, encoded by GENE-AXX17_AT5G48820, GENE-AXX17_AT2G44240
4. ATP + pyridoxamine => H+ + ADP + pyridoxamine 5'-phosphate (EC 2.7.1.35; PYRAMKIN-RXN)
   no enzyme is linked to this step in the database
5. dioxygen + H2O + pyridoxamine 5'-phosphate => ammonium + hydrogen peroxide + pyridoxal 5'-phosphate (EC 1.4.3.5; PMPOXI-RXN)
   enzyme: pyridoxamine 5'-phosphate oxidase, encoded by GENE-AXX17_AT5G48820, GENE-AXX17_AT2G44240
6. pyridoxal + ATP => pyridoxal 5'-phosphate + H+ + ADP (EC 2.7.1.35; PYRIDOXKIN-RXN)
   enzyme: pyridoxal kinase, encoded by GENE-AXX17_AT5G35020

Genes (6): GENE-AXX17_AT2G23660, GENE-AXX17_AT1G06330, GENE-AXX17_AT5G52540, GENE-AXX17_AT5G48820, GENE-AXX17_AT2G44240, GENE-AXX17_AT5G35020

Identifier: PLPSAL-PWY
Synonyms: vitamin B6 salvage I
Pathway class: Vitamin B6 Biosynthesis
Evidence in the reference record: experimental

Summary (from the reference record of this pathway):
General background: Vitamin B6 (VB6) exists in various forms such as the vitamers pyridoxal, pyridoxine and pyridoxamine from which the corresponding phosphorylated derivatives are formed. The active form of vitamin B6, i.e. pyridoxal 5'-phosphate (PLP) is metabolized via two pathways, the de novo biosynthetic pathway and the salvage pathway (this pathway) [PMID 16157873] [PMID 17512961]. VB6 is of essential importance for the survival of any organism as it acts as coenzyme for many enzymes (e.g. transaminases, decarboxylases, dehydratases, racemases) involved in the metabolism of amino acids [PMID 2192609]. In addition, VB6 has been shown to possess a perceived anti-oxidative property which biological significance however remains to be determined [PMID 10687384]. Animals do not have the metabolic ability to biosynthesize VB6 and have to intake the vitamin in their diet. It has been a subject of research to evaluate the evolution of the biosynthesis of vitamin B6 and derivatives in eubacteria, archaebacteria, and eukaryotes indicating the dynamic nature of this pathway, retention of enzymes/reactions involved in the interconversion of a range of vitamers [PMID 10024608] and the resulting differentiation of heterotrophy among the various species [PMID 15483325]. About the pathway: The pyridoxal 5'-phosphate salvage pathway comprises two main reactions catalyzed by pyridoxal kinase (PK) and pyridoxine 5'-phosphate oxidase (PPOX). The former enzyme catalyzes the transfer of a phosphate group from ATP to the 5-hydroxyl group of the B6 vitamers pyridoxal, pyridoxine and pyridoxamine, hence creating either the final pyridoxal 5'-phosphate (PLP) or the phosphorylated intermediates of pyridoxine and pyridoxamine. The enzyme has been isolated from and partially characterized in Arabidopsis thaliana being shown a close similarity to the structure of the mammalian counterpart enzyme [PMID 12244454]. In addition, pyridoxal kinase from Arabidopsis also was shown to contribute to the regulation of Na(+) and K(+) homeostasis [PMID 11910005] and root hair development in Arabidopsis [PMID 12068103]. The 5'-phosphorylated intermediates of pyridoxine and pyridoxamine are substrates for the bifunctional pyridoxine (pyridoxamine) 5'-phosphate oxidase (PPOX) catalyzing their oxidative conversion to pyridoxal 5'-phosphate (PLP). Two isoforms of this enzyme had been partially purified and characterized from wheat expressing different preferences for either pyridoxine 5'- phosphate alone or for both pyridoxine and pyridoxamine 5'-phosphate [PMID 7138019]. The gene encoding PPOX has also been cloned from Arabidopsis, recombinant expressed and partially characterized. In contrary to pyridoxal kinase (PK) predicted to be a cytosolic protein [PMID 12068103] the gene encoding pyridoxine (pyridoxamine) 5'-phosphate oxidase carries a N-terminal plastidial targeting signal [PMID 17224143].
